Xylan Metabolism in Kibdelosporangium aridum DSM 43828
Subsystem of EMBL GEMs Kibdelosporangium aridum DSM 43828, a genome-scale metabolic model of Kibdelosporangium aridum DSM 43828. It holds 6 reactions and 3 genes.
The model file names no subsystems; reactions are grouped by the subsystem or pathway that their identifiers have in BiGG, VMH, KEGG or MetaCyc, so a group may be only a fragment of its pathway.

1. Alpha-glucuronidase, de-branching xylan
   H2O + Xylan (4 backbone units, 1 glcur side chain) ⇌ D-Glucuronate + Xylotetraose  (cytosol)

2. Exo-xylosidase
   3 H2O + Xylotetraose ⇌ 4 D-Xylose  (cytosol)
   Genes: WP_084431145.1 or WP_084434876.1

3. Exo-xylosidase
   2 H2O + Xylotriose ⇌ 3 D-Xylose  (cytosol)
   Genes: WP_084431145.1 or WP_084434876.1

4. Exo-xylosidase
   H2O + Xylobiose ⇌ 2 D-Xylose  (cytosol)
   Genes: WP_084431145.1 or WP_084434876.1

5. Xylanase (endo-acting) (extracellular)
   H2O + Xylan (12 backbone units, 3 glcur side chain) → Xylan (4 backbone units, 1 glcur side chain) + Xylan (8 backbone units, 2 glcur side chain)  (extracellular space)
   Genes: WP_084431230.1

6. Xylanase (endo-acting) (extracellular)
   H2O + Xylan (8 backbone units, 2 glcur side chain) → 2 Xylan (4 backbone units, 1 glcur side chain)  (extracellular space)
   Genes: WP_084431230.1

Genes: WP_084431230.1, WP_084431145.1, WP_084434876.1